Arrhythmogenic right ventricular cardiomyopathy - Panthera pardus (leopard)
KEGG pathway ppad05412
Organism: Panthera pardus (leopard) (Eukaryotes > Animals > Mammals > Carnivora)
Genes are placed on KEGG's reference pathway by orthology. The organism may not use every step.
Class: Human Diseases > Cardiovascular disease

## Interactions and regulation (reference wiring, genes placed by orthology)
Key: -> activation, -| inhibition, => induced expression, =| repressed expression, --- binding, -+- dissociation, ..> indirect effect, -/- lost interaction, ... state change.
LAMA1/LAMA2 --- DAG1
DAG1 --- DAG1
SSPN --- the complex of SGCD + SGCG/SGCZ + SGCB + SGCA/SGCE
the complex of SGCD + SGCG/SGCZ + SGCB + SGCA/SGCE --- DAG1
DMD --- DAG1
CAV3 --- NOS1
NOS1 --- the complex of SNTA1/SNTB2/SNTB1 + DTNA + DMD
Calcium cation -> RYR2
CDH2 --- CDH2
CTNNB1 -> TCF7 group (TCF7, TCF7L1, TCF7L2, LEF1)
JUP -> TCF7 group
DSC2 -/- DSC2
DSG2 -/- DSG2
DSC2 -/- DSG2
GJA1/109256389 [GJA1] --- GJA1/109256389 [GJA1]
DSG2 -/- DSC2

## Genes
CTNNB1 (109248805): catenin beta-1 [K02105]
TCF7 (109250863): transcription factor 7 isoform X1 [K02620]
TCF7L1 (109263707): transcription factor 7-like 1 isoform X1 [K04490]
TCF7L2 (109272915): transcription factor 7-like 2 isoform X1 [K04491]
LEF1 (109247814): lymphoid enhancer-binding factor 1 isoform X1 [K04492]
CACNA1C (109276255): voltage-dependent L-type calcium channel subunit alpha-1C isoform X1 [K04850]
CACNA1D (109247930): voltage-dependent L-type calcium channel subunit alpha-1D isoform X1 [K04851]
CACNA1F (109248097): voltage-dependent L-type calcium channel subunit alpha-1F isoform X1 [K04853]
CACNA1S (109256096): voltage-dependent L-type calcium channel subunit alpha-1S [K04857]
CACNA2D1 (109268153): voltage-dependent calcium channel alpha-2/delta-1 [K04858]
CACNA2D2 (109247849): voltage-dependent calcium channel alpha-2/delta-2 [K04859]
CACNA2D3 (109279120): voltage-dependent calcium channel alpha-2/delta-3 [K04860]
CACNA2D4 (109276252): voltage-dependent calcium channel alpha-2/delta-4 [K04861]
CACNB1 (109247407): voltage-dependent calcium channel beta-1 [K04862]
CACNB2 (109273668): voltage-dependent calcium channel beta-2 [K04863]
CACNB3 (109249047): voltage-dependent calcium channel beta-3 [K04864]
CACNB4 (109271149): voltage-dependent calcium channel beta-4 [K04865]
CACNG1 (109277063): voltage-dependent calcium channel gamma-1 [K04866]
CACNG2 (109265512): voltage-dependent calcium channel gamma-2 [K04867]
CACNG3 (109255585): voltage-dependent calcium channel gamma-3 [K04868]
CACNG4 (109277062): voltage-dependent calcium channel gamma-4 [K04869]
CACNG5 (109277061): voltage-dependent calcium channel gamma-5 [K04870]
CACNG6 (109259281): voltage-dependent calcium channel gamma-6 [K04871]
CACNG7 (109259276): voltage-dependent calcium channel gamma-7 [K04872]
CACNG8 (109259238): voltage-dependent calcium channel gamma-8 [K04873]
RYR2 (109248970): ryanodine receptor 2 [K04962]
LAMA1 (109248611): laminin subunit alpha-1 isoform X1 [K05637]
LAMA2 (109260619): laminin subunit alpha-2 [K05637]
CTNNA1 (109252133): catenin alpha [K05691]
CTNNA2 (109263559): catenin alpha [K05691]
ACTB (109251167): actin, cytoplasmic 1 [K05692]
ACTG1 (109276785): actin, cytoplasmic 2 [K05692]
ITGB1 (109276308): integrin beta-1 isoform X1 [K05719]
SLC8A2 (109253165): sodium/calcium exchanger 2 isoform X1 [K05849]
SLC8A1 (109265357): sodium/calcium exchanger 1 isoform X1 [K05849]
SLC8A3 (109268240): sodium/calcium exchanger 3 isoform X1 [K05849]
ATP2A3 (109255119): sarcoplasmic/endoplasmic reticulum calcium ATPase 3 isoform X1 [K05853; EC 7.2.2.10]
ATP2A1 (109256497): sarcoplasmic/endoplasmic reticulum calcium ATPase 1 isoform X1 [K05853; EC 7.2.2.10]
ATP2A2 (109277669): sarcoplasmic/endoplasmic reticulum calcium ATPase 2 [K05853; EC 7.2.2.10]
DAG1 (109247807): dystroglycan 1 [K06265]
ITGA2B (109258195): integrin alpha-IIb [K06476]
ITGA1 (109275894): integrin alpha-1 isoform X1 [K06480]
ITGA2 (109275896): integrin alpha-2 [K06481]
ITGA3 (109247309): integrin alpha-3 isoform X1 [K06482]
ITGA4 (109273952): integrin alpha-4 isoform X1 [K06483]
ITGA5 (109249251): integrin alpha-5 [K06484]
ITGA6 (109273006): integrin alpha-6 isoform X1 [K06485]
ITGAV (109274234): integrin alpha-V [K06487]
ITGB4 (109276923): integrin beta-4 isoform X1 [K06525]
ITGA7 (109270291): integrin alpha-7 isoform X1 [K06583]
ITGA8 (109273690): integrin alpha-8 [K06584]
ITGA9 (109248733): integrin alpha-9 [K06585]
ITGA10 (109259168): integrin alpha-10 isoform X1 [K06586]
ITGA11 (109262786): integrin alpha-11 isoform X1 [K06587]
ITGB5 (109266512): integrin beta-5 isoform X1 [K06588]
ITGB6 (109271789): integrin beta-6 isoform X1 [K06589]
ITGB7 (109249190): integrin beta-7 [K06590]
ITGB8 (109263803): integrin beta-8 [K06591]
CDH2 (109276456): cadherin 2, type 1, N-cadherin [K06736]
GJA1 (109248480): gap junction alpha-1 protein [K07372]
109256389: gap junction alpha-1 protein [K07372]
DSG2 (109276440): desmoglein 2 [K07597]
DSC2 (109276448): desmocollin 2 [K07601]
DES (109265022): desmin [K07610]
JUP (109258560): junction plakoglobin [K10056]
DMD (109249343): dystrophin [K10366]
DSP (109249424): desmoplakin [K10381]
SGCD (109276011): delta-sarcoglycan [K12563]
SGCG (109266169): gamma-sarcoglycan [K12564]
SGCA (109247303): alpha-sarcoglycan [K12565]
SGCB (109279221): beta-sarcoglycan [K12566]
EMD (109259872): emerin [K12569]
LMNA (109256198): lamin [K12641]
PKP2 (109268816): plakophilin 2 [K12642]
CAV3 (109254405): caveolin-3 [K12959]
NOS1 (109277571): nitric oxide synthase, brain isoform X1 [K13240; EC 1.14.13.39]
ACTN3 (109246806): alpha-actinin-3 isoform X1 [K21073]
ACTN2 (109248861): alpha-actinin-2 isoform X1 [K21073]
SSPN (109268754): sarcospan [K22194]
SNTA1 (109272555): alpha-syntrophin [K24063]
SNTB2 (109270617): beta-syntrophin [K24064]
SNTB1 (109273212): beta-syntrophin [K24064]
DTNA (109276417): dystrobrevin alpha [K26998]
SGCE (109263706): epsilon-sarcoglycan [K27061]
SGCZ (109277219): zeta-sarcoglycan [K27062]
